Organism: Carpinus fangiana
Source: MapMan bin assignment (PLAZA 5.0)

Subgroup 1 (3):
Cfa023333, Cfa008782, Cfa019572

Regulatory kinase (3):
Cfa006338, Cfa006339, Cfa022952

MapMan bin: Photosynthesis > CAM/C4 photosynthesis > phosphoenolpyruvate (PEP) carboxylase activity
Identifier: 1.4.1
Parent bin: Photosynthesis > CAM/C4 photosynthesis
Child terms with annotated genes: Photosynthesis > CAM/C4 photosynthesis > phosphoenolpyruvate (PEP) carboxylase activity > PEP carboxylase (3); Photosynthesis > CAM/C4 photosynthesis > phosphoenolpyruvate (PEP) carboxylase activity > PEP carboxylase regulatory kinase (PPCK) (3)
